L-methionine biosynthesis via salvage pathway in Bifidobacterium merycicum

Class: Amino-acid biosynthesis. Proteins placed by automatic annotation (unreviewed entries).

Other members. Genes: BMERY_1806 (A0A087BEH4)
